# Photosynthesis > photorespiration > serine hydroxymethyltransferase (SHM)

Organism: Phyllostachys edulis
Source: MapMan bin assignment (PLAZA 5.0)

Genes assigned to this bin (6):
PH02Gene07644, PH02Gene12525, PH02Gene27267, PH02Gene27836, PH02Gene39101, PH02Gene43587

Identifier: 1.3.5
Parent bin: Photosynthesis > photorespiration
